A KEGG organism pathway
Organism: Jeotgalibaca ciconiae (Prokaryotes > Bacteria > Bacilli > Jeotgalibaca)
Derived from the reference map by orthology, which does not show that the pathway is active here.

Reactions:
- Digalactosylceramide => Galactosylceramide. Digalactosylceramide + H2O <=> Galactosylceramide + D-Galactose (R04019, EC 3.2.1.22). Catalysed by alpha-galactosidase: EJN90_02040, EJN90_04850, EJN90_09290, EJN90_09685.
- Lactosylceramide => Glucosylceramide. Lactosylceramide + H2O <=> Glucosylceramide + D-Galactose (R03355, EC 3.2.1.23). Catalysed by beta-galactosidase: EJN90_03390, EJN90_03755, EJN90_03875.
- alpha-D-Galactosyl-(1->4)-beta-D-galactosyl-(1->4)-beta-D-glucosyl-(1<->1)-ceramide => Lactosylceramide. alpha-D-Galactosyl-(1->4)-beta-D-galactosyl-(1->4)-beta-D-glucosyl-(1<->1)-ceramide + H2O <=> D-Galactose + Lactosylceramide (R03618, EC 3.2.1.22). Catalysed by alpha-galactosidase: EJN90_02040, EJN90_04850, EJN90_09290, EJN90_09685.

The pathway described above: Sphingolipid metabolism - Jeotgalibaca ciconiae
KEGG pathway jeh00600
Class: Metabolism > Lipid metabolism
